S-adenosylmethioninamine biosynthesis in Notechis scutatus

Class: Amine and polyamine biosynthesis. Proteins placed by automatic annotation (unreviewed entries).

Sub-pathway: S-adenosylmethioninamine from S-adenosyl-L-methionine
Step 1 of 1: adenosylmethionine decarboxylase (EC 4.1.1.50). Genes: AMD1 (A0A6J1U1G3)
  S-adenosyl-L-methionine + H(+) = S-adenosyl 3-(methylsulfanyl)propylamine + CO2 [RHEA:15981]
